Organism: Setaria viridis
Source: MapMan bin assignment (PLAZA 5.0)

Genes assigned to this bin (1):
- LOC117857670 (uncharacterized LOC117857670)

MapMan bin: Chromatin organisation > DNA methylation > ROS1-mediated DNA demethylation > regulatory factor (MEM1)
Identifier: 12.5.3.3
Parent bin: Chromatin organisation > DNA methylation > ROS1-mediated DNA demethylation
